One subsystem of Gut microbiome atlas model msp_1908, a genome-scale metabolic model of unclassified Clostridioides (metagenomic species pangenome msp_1908): 4 reactions.
The model file names no subsystems; reactions are grouped by the subsystem or pathway that their identifiers have in BiGG, VMH, KEGG or MetaCyc, so a group may be only a fragment of its pathway.

1. Ammonia:(acceptor) oxidoreductase, EC 1.7.1.10, 1.7.99.1
   NADH + 2 H+ + Hydroxylamine → H2O + NAD + NH3  (cytosol)

2. ATP:carbamate phosphotransferase, EC 2.7.2.2
   ADP + Carbamoylphosphate → ATP + H+ + Carbamate  (cytosol)

3. Nitrite:ferredoxin oxidoreductase, EC 1.7.7.2
   2 H+ + Nitrate + 2 Reducedferredoxin → H2O + Nitrite + 2 Oxidizedferredoxin  (cytosol)

4. ammonium-hydroxide:NADP+ oxidoreductase, EC 1.7.1.4
   H2O + 3 NAD + NH4OH → 3 NADH + 3 H+ + Nitrite  (cytosol)

Subsystem: Nitrogen metabolism